Organism: Trochodendron aralioides
Source: MapMan bin assignment (PLAZA 5.0)

Genes assigned to this bin (2):
- TAR369G1154
- TAR623G0908

MapMan bin: Protein translocation > chloroplast > thylakoid membrane SRP insertion system > SRP43-SRP54 transit complex > component cpSRP54
Identifier: 23.1.7.3.2
Parent bin: Protein translocation > chloroplast > thylakoid membrane SRP insertion system > SRP43-SRP54 transit complex
